EMBL GEMs Kangiella sediminilitoris KCTC 23892: Reactions with no subsystem
Organism: Kangiella sediminilitoris KCTC 23892
14 reactions and 7 genes.

reaction | equation | compartment | EC | gene rule | PMID
CYSTS_2: Cystathionine b synthase | L-Homocysteine + L-Serine => H2O + L Cystathionine | cytosol | - | - | -
CYSTGL_1: Cystathionine g lyase | H2O + L Cystathionine => 2-Oxobutanoate + L-Cysteine + Ammonium | cytosol | - | WP_068989883.1 | -
SCYSSL_1: SCYSSL | 2 Reduced glutathione + S-Sulfo-L-cysteine <=> L-Cysteine + Oxidized glutathione + H+ + Sulfite | cytosol | - | - | -
Growth: Biomass reaction | 0.000215957 10-Formyltetrahydrofolate + 0.497466 L-Alanine + 0.000215957 S-Adenosyl-L-methionine + 0.286451 L-Arginine + 0.233442 L-Asparagine + 0.233442 L-Aspartate + 52.4155 ATP + 0.00504062 Calcium + 0.00504062 Chloride + 0.000557809 CoA + 9.68419e-05 Co2+ + 0.129292 CTP + 0.000686609 Cu2+ + 0.0886878 L-Cysteine + 0.0253397 DATP + 0.0261638 DCTP + 0.0261638 DGTP + 0.0253397 DTTP + 0.000215957 FAD + 0.00650293 Fe2+ + 0.00756142 Fe3+ + 0.254849 L-Glutamine + 0.254849 L-Glutamate + 0.59329 Glycine + 0.208303 GTP + 47.0666 H2O + 0.0917461 L-Histidine + 0.281354 L-Isoleucine + 0.189029 Potassium + 0.436303 L-Leucine + 0.332324 L-Lysine + 0.148832 L-Methionine + 0.00840103 Magnesium + 0.000215957 5,10-Methylenetetrahydrofolate + 0.000669178 Mn2+ + 9.68419e-05 Menaquinol 8 + 0.00177318 NAD+ + 0.000432883 NADP+ + 0.179414 L-Phenylalanine + 0.214074 L-Proline + 0.000215957 Pyridoxal 5'-phosphate + 0.000215957 Riboflavin + 0.208977 L-Serine + 0.004201 Sulfate + 0.000215957 5,6,7,8-Tetrahydrofolate + 0.000215957 Thiamine diphosphate + 0.245675 L-Threonine + 0.0550478 L-Tryptophan + 0.133541 L-Tyrosine + 0.0968419 Undecaprenyl-diphospho-N-acetylmuramoyl-(N-acetylglucosamine)-L-ala-D-glu-meso-2,6-diaminopimeloyl-D-ala-D-ala + 0.139553 UTP + 0.409798 L-Valine + 0.000330231 Zinc => 52.2462 ADP + 52.2462 H+ + 52.242 Phosphate + 0.749462 Diphosphate | cytosol | - | - | -
FLDO: NAD(P)H-flavin oxidoreductase | Reduced FMN + NADP+ => FMN + H+ + NADPH | cytosol | 1.5.1.39 | - | -
GRXR: Glutaredoxin reductase | Glutaredoxin (oxidized) + 2 Reduced glutathione => Glutaredoxin (reduced) + Oxidized glutathione | cytosol | 1.8.4.2 | WP_046560841.1 or WP_068988741.1 | -
KAT2: 3-ketoacyl-CoA thiolase | 3-Oxohexanoyl-CoA + CoA => Acetyl-CoA + Butanoyl-CoA | cytosol | 2.3.1.9 | WP_068988213.1 or WP_068989527.1 or WP_068991391.1 | -
HMGCOASi: Hydroxymethylglutaryl CoA synthase (ir) | Acetoacetyl-CoA + Acetyl-CoA + H2O => CoA + H+ + Hydroxymethylglutaryl CoA | cytosol | 2.3.3.10 | - | -
KAT3: 3-ketoacyl-CoA thiolase | 3-Oxooctanoyl-CoA + CoA => Acetyl-CoA + Hexanoyl-CoA (n-C6:0CoA) | cytosol | 2.3.1.9 | WP_068988213.1 or WP_068989527.1 | -
KAT4: 3-ketoacyl-CoA thiolase | 3-Oxodecanoyl-CoA + CoA => Acetyl-CoA + Octanoyl-CoA (n-C8:0CoA) | cytosol | 2.3.1.9 | WP_068988213.1 or WP_068989527.1 | -
KAT5: 3-ketoacyl-CoA thiolase | 3-Oxododecanoyl-CoA + CoA => Acetyl-CoA + Decanoyl-CoA (n-C10:0CoA) | cytosol | 2.3.1.9 | WP_068988213.1 or WP_068989527.1 | -
KAT6: 3-ketoacyl-CoA thiolase | 3-Oxotetradecanoyl-CoA + CoA => Acetyl-CoA + Dodecanoyl-CoA (n-C12:0CoA) | cytosol | 2.3.1.9 | WP_068988213.1 or WP_068989527.1 | -
KAT7: 3-ketoacyl-CoA thiolase | 3-Oxohexadecanoyl-CoA + CoA => Acetyl-CoA + Tetradecanoyl-CoA (n-C14:0CoA) | cytosol | 2.3.1.9 | WP_068988213.1 or WP_068989527.1 | -
SDPTAi: Succinyldiaminopimelate transaminase | L-Glutamate + N-Succinyl-2-L-amino-6-oxoheptanedioate => 2-Oxoglutarate + N-Succinyl-LL-2,6-diaminoheptanedioate | cytosol | 2.6.1.17 | WP_068989463.1 | -

Genes: WP_068989883.1, WP_046560841.1, WP_068988741.1, WP_068988213.1, WP_068989527.1, WP_068991391.1, WP_068989463.1